Transferases: transferring nitrogenous groups (EC 2.6) in the metabolic network rhea_THEKO of Thermococcus kodakarensis (strain ATCC BAA-918 / JCM 12380 / KOD1) (Pyrococcus kodakaraensis (strain KOD1))

- ornithine aminotransferase: L-glutamate 5-semialdehyde + L-glutamate <=> 2-oxoglutarate + L-ornithine [generic compartment 1]. Genes: TK_RS10530. EC 2.6.1.13
- [amino group carrier protein]-gamma-(L-lysyl)-L-glutamate aminotransferase: [amino-group carrier protein]-C-terminal-N-(1-carboxy-5-oxopentan-1-yl)-L-glutamine + L-glutamate <=> [amino-group carrier protein]-C-terminal-gamma-(L-lysyl)-L-glutamate + 2-oxoglutarate [generic compartment 1]. Genes: TK_RS01345. EC 2.6.1.118
- [amino-group carrier protein]-gamma-(L-ornithyl)-L-glutamate aminotransferase: [amino-group carrier protein]-C-terminal-gamma-(L-glutamyl-5-semialdehyde)-L-glutamate + L-glutamate <=> [amino-group carrier protein]-C-terminal-gamma-(L-ornithyl)-L-glutamate + 2-oxoglutarate [generic compartment 1]. Genes: TK_RS01345. EC 2.6.1.124
- glutamine--fructose-6-phosphate transaminase (isomerizing): beta-D-fructose 6-phosphate + L-glutamine <=> alpha-D-glucosamine 6-phosphate + L-glutamate [generic compartment 1]. Genes: glmS. EC 2.6.1.16
- L-lysine 6-transaminase: (S)-2-amino-6-oxohexanoate + L-glutamate <=> L-lysine + 2-oxoglutarate [generic compartment 1]. Genes: TK_RS10530. EC 2.6.1.36
- aspartate transaminase: L-aspartate + 2-oxoglutarate <=> oxaloacetate + L-glutamate [generic compartment 1]. Genes: TK_RS01280. EC 2.6.1.1
- histidinol-phosphate transaminase: 2-oxoglutarate + L-histidinol phosphate <=> 3-(imidazol-4-yl)-2-oxopropyl phosphate + L-glutamate [generic compartment 1]. Genes: hisC. EC 2.6.1.9
